Purine catabolism in Corynebacterium striatum ATCC 6940
Subsystem of AGORA2 Corynebacterium striatum ATCC 6940, a genome-scale metabolic model of Corynebacterium striatum ATCC 6940, version 2.01. It holds 11 reactions and 11 genes.

1. 5aizc decarboxylase (5AIZCDC), EC 4.1.1.21
   5-amino-1-(5-phospho-D-ribosyl)imidazole-4-carboxylate + H+ → 5-amino-1-(5-phospho-D-ribosyl)imidazole + CO2  (cytosol)
   Genes: (g.1991.peg.1117 and g.1991.peg.1007) or g.1991.peg.1117 or g.1991.peg.1007
   MetaNetX MNXR81638

2. Adenosine Deaminase (ADA), EC 3.5.4.4
   Adenosine + H2O + H+ → Inosine + Ammonium  (cytosol)
   Genes: g.1991.peg.136
   Rhea 24411; KEGG R01560; MetaNetX MNXR95432

3. Purine-Nucleoside Phosphorylase (Inosine) (PUNP5), EC 2.4.2.1, 2.4.2.15
   Inosine + phosphate ⇌ Hypoxanthine + alpha-D-Ribose 1-phosphate  (cytosol)
   Genes: g.1991.peg.2267
   Rhea 27649; KEGG R01863; MetaNetX MNXR103347

4. Purine-Nucleoside Phosphorylase (Deoxyinosine) (PUNP6), EC 2.4.2.1, 2.4.2.4
   Deoxyinosine + phosphate ⇌ 2-Deoxy-D-ribose 1-phosphate + Hypoxanthine  (cytosol)
   Genes: g.1991.peg.2267
   Rhea 27753; KEGG R02748; MetaNetX MNXR103348

5. Purine-Nucleoside Phosphorylase (Deoxyadenosine) (PUNP2), EC 2.4.2.1
   2-deoxyadenosine + phosphate ⇌ 2-Deoxy-D-ribose 1-phosphate + Adenine  (cytosol)
   Genes: g.1991.peg.2267
   Rhea 27745; KEGG R02557; MetaNetX MNXR103344

6. Purine-Nucleoside Phosphorylase (Deoxyguanosine) (PUNP4), EC 2.4.2.1, 2.4.2.4
   Deoxyguanosine + phosphate ⇌ 2-Deoxy-D-ribose 1-phosphate + Guanine  (cytosol)
   Genes: g.1991.peg.2267
   Rhea 27741; KEGG R01969; MetaNetX MNXR103346

7. Guanine Deaminase (GUAD), EC 3.5.4.3
   Guanine + H2O + H+ → Ammonium + Xanthine  (cytosol)
   Genes: g.1991.peg.136
   Rhea 14668; KEGG R01676; MetaNetX MNXR100464

8. Xanthine phosphoribosyltransferase, reversible (XPPTr), EC 2.4.2.22, 2.4.2.8
   Diphosphate + Xanthosine 5-phosphate ⇌ 5-Phospho-alpha-D-ribose 1-diphosphate + Xanthine  (cytosol)
   Genes: g.1991.peg.379 or g.1991.peg.304
   MetaNetX MNXR70076

9. Purine-Nucleoside Phosphorylase (Guanosine) (PUNP3), EC 2.4.2.1, 2.4.2.15
   Guanosine + phosphate ⇌ Guanine + alpha-D-Ribose 1-phosphate  (cytosol)
   Genes: g.1991.peg.2267
   Rhea 13236; KEGG R02147; MetaNetX MNXR103345

10. adenosine hydrolase (ADNUC), EC 3.2.2.8
   Adenosine + H2O → Adenine + D-ribose  (cytosol)
   Genes: g.1991.peg.2232 or g.1991.peg.2257 or g.1991.peg.1989 or g.1991.peg.1489
   MetaNetX MNXR68287

11. 5-Nucleotidase (IMP) (NTD11), EC 3.1.3.5, 3.1.3.99
   H2O + IMP → Inosine + phosphate  (cytosol)
   Genes: g.1991.peg.1054
   Rhea 27721; KEGG R01126; MetaNetX MNXR102030

Genes: g.1991.peg.1117, g.1991.peg.1007, g.1991.peg.136, g.1991.peg.2232, g.1991.peg.2257, g.1991.peg.1989, g.1991.peg.1489, g.1991.peg.1054, g.1991.peg.2267, g.1991.peg.379, g.1991.peg.304